Organism: Salix purpurea
Source: PlantRegMap
Method: promoter scan with the factor's binding motif, no further support

Genes with the motif in their promoter (321):
SapurV1A.0001s0170, SapurV1A.0001s0300, SapurV1A.0001s0380, SapurV1A.0001s0860, SapurV1A.0001s0910, SapurV1A.0002s0120, SapurV1A.0002s0520, SapurV1A.0002s0720, SapurV1A.0003s0530, SapurV1A.0004s0160, SapurV1A.0005s0720, SapurV1A.0006s1450, SapurV1A.0007s0060, SapurV1A.0007s0970, SapurV1A.0008s0340, SapurV1A.0008s0380, SapurV1A.0009s0730, SapurV1A.0010s1210, SapurV1A.0010s1250, SapurV1A.0011s0800, SapurV1A.0012s0740, SapurV1A.0013s0450, SapurV1A.0016s0230, SapurV1A.0016s0690, SapurV1A.0016s0880,
SapurV1A.0018s0430, SapurV1A.0019s0700, SapurV1A.0019s0860, SapurV1A.0027s0610, SapurV1A.0030s0180, SapurV1A.0032s0680, SapurV1A.0034s0810, SapurV1A.0035s0330, SapurV1A.0037s0050, SapurV1A.0037s0100, SapurV1A.0039s0390, SapurV1A.0045s0340, SapurV1A.0046s0320, SapurV1A.0054s0370, SapurV1A.0055s0320, SapurV1A.0056s0450, SapurV1A.0057s0150, SapurV1A.0059s0180, SapurV1A.0059s0750, SapurV1A.0061s0320, SapurV1A.0067s0630, SapurV1A.0070s0230, SapurV1A.0070s0340, SapurV1A.0070s0380, SapurV1A.0070s0630,
SapurV1A.0071s0410, SapurV1A.0071s0610, SapurV1A.0073s0440, SapurV1A.0074s0040, SapurV1A.0075s0080, SapurV1A.0076s0230, SapurV1A.0083s0440, SapurV1A.0084s0160, SapurV1A.0084s0190, SapurV1A.0085s0010, SapurV1A.0090s0130, SapurV1A.0093s0370, SapurV1A.0094s0240, SapurV1A.0094s0520, SapurV1A.0095s0410, SapurV1A.0095s0730, SapurV1A.0097s0190, SapurV1A.0101s0400, SapurV1A.0106s0280, SapurV1A.0108s0220, SapurV1A.0112s0220, SapurV1A.0117s0270, SapurV1A.0118s0500, SapurV1A.0120s0030, SapurV1A.0125s0490,
SapurV1A.0126s0320, SapurV1A.0126s0330, SapurV1A.0128s0390, SapurV1A.0132s0330, SapurV1A.0136s0150, SapurV1A.0137s0120, SapurV1A.0142s0410, SapurV1A.0145s0310, SapurV1A.0152s0190, SapurV1A.0153s0050, SapurV1A.0153s0070, SapurV1A.0153s0100, SapurV1A.0153s0200, SapurV1A.0158s0490, SapurV1A.0161s0090, SapurV1A.0163s0040, SapurV1A.0164s0350, SapurV1A.0172s0050, SapurV1A.0172s0140, SapurV1A.0172s0330, SapurV1A.0185s0030, SapurV1A.0185s0310, SapurV1A.0187s0410, SapurV1A.0190s0050, SapurV1A.0190s0170,
SapurV1A.0194s0200, SapurV1A.0198s0110, SapurV1A.0199s0010, SapurV1A.0200s0050, SapurV1A.0206s0060, SapurV1A.0206s0140, SapurV1A.0209s0190, SapurV1A.0216s0080, SapurV1A.0219s0330, SapurV1A.0219s0410, SapurV1A.0224s0010, SapurV1A.0225s0060, SapurV1A.0226s0050, SapurV1A.0240s0070, SapurV1A.0240s0090, SapurV1A.0241s0100, SapurV1A.0248s0200, SapurV1A.0249s0110, SapurV1A.0253s0170, SapurV1A.0255s0130, SapurV1A.0258s0290, SapurV1A.0259s0110, SapurV1A.0259s0200, SapurV1A.0266s0070, SapurV1A.0266s0080,
SapurV1A.0266s0510, SapurV1A.0277s0190, SapurV1A.0283s0100, SapurV1A.0287s0230, SapurV1A.0292s0240, SapurV1A.0295s0040, SapurV1A.0296s0080, SapurV1A.0299s0320, SapurV1A.0303s0010, SapurV1A.0305s0090, SapurV1A.0307s0220, SapurV1A.0309s0120, SapurV1A.0311s0050, SapurV1A.0314s0030, SapurV1A.0324s0170, SapurV1A.0325s0250, SapurV1A.0326s0140, SapurV1A.0332s0220, SapurV1A.0338s0210, SapurV1A.0346s0160, SapurV1A.0354s0050, SapurV1A.0359s0180, SapurV1A.0367s0340, SapurV1A.0369s0080, SapurV1A.0372s0280,
SapurV1A.0375s0020, SapurV1A.0383s0080, SapurV1A.0385s0110, SapurV1A.0389s0240, SapurV1A.0394s0050, SapurV1A.0398s0010, SapurV1A.0400s0300, SapurV1A.0401s0080, SapurV1A.0402s0080, SapurV1A.0410s0090, SapurV1A.0411s0110, SapurV1A.0411s0160, SapurV1A.0415s0180, SapurV1A.0425s0040, SapurV1A.0432s0170, SapurV1A.0432s0210, SapurV1A.0435s0040, SapurV1A.0441s0170, SapurV1A.0449s0230, SapurV1A.0458s0250, SapurV1A.0467s0080, SapurV1A.0472s0230, SapurV1A.0473s0170, SapurV1A.0473s0180, SapurV1A.0476s0110,
SapurV1A.0476s0200, SapurV1A.0480s0030, SapurV1A.0484s0300, SapurV1A.0485s0050, SapurV1A.0493s0130, SapurV1A.0499s0030, SapurV1A.0501s0070, SapurV1A.0506s0100, SapurV1A.0507s0010, SapurV1A.0518s0220, SapurV1A.0532s0060, SapurV1A.0533s0290, SapurV1A.0538s0060, SapurV1A.0543s0140, SapurV1A.0550s0160, SapurV1A.0550s0170, SapurV1A.0550s0180, SapurV1A.0553s0010, SapurV1A.0558s0060, SapurV1A.0569s0100, SapurV1A.0572s0050, SapurV1A.0575s0020, SapurV1A.0575s0030, SapurV1A.0586s0080, SapurV1A.0587s0120,
SapurV1A.0588s0060, SapurV1A.0601s0040, SapurV1A.0608s0080, SapurV1A.0613s0150, SapurV1A.0633s0040, SapurV1A.0636s0080, SapurV1A.0639s0020, SapurV1A.0648s0110, SapurV1A.0650s0020, SapurV1A.0668s0050, SapurV1A.0683s0040, SapurV1A.0684s0050, SapurV1A.0693s0030, SapurV1A.0697s0030, SapurV1A.0720s0130, SapurV1A.0720s0140, SapurV1A.0731s0110, SapurV1A.0742s0080, SapurV1A.0744s0010, SapurV1A.0744s0040, SapurV1A.0744s0120, SapurV1A.0744s0190, SapurV1A.0751s0130, SapurV1A.0752s0030, SapurV1A.0752s0080,
SapurV1A.0757s0060, SapurV1A.0757s0160, SapurV1A.0765s0090, SapurV1A.0768s0130, SapurV1A.0773s0070, SapurV1A.0773s0080, SapurV1A.0775s0010, SapurV1A.0792s0110, SapurV1A.0795s0050, SapurV1A.0821s0040, SapurV1A.0832s0200, SapurV1A.0837s0010, SapurV1A.0842s0130, SapurV1A.0869s0040, SapurV1A.0870s0010, SapurV1A.0871s0110, SapurV1A.0904s0040, SapurV1A.0915s0110, SapurV1A.0919s0070, SapurV1A.0923s0150, SapurV1A.0924s0170, SapurV1A.0926s0020, SapurV1A.0947s0060, SapurV1A.0957s0110, SapurV1A.0963s0100,
SapurV1A.0991s0010, SapurV1A.1048s0100, SapurV1A.1066s0010, SapurV1A.1068s0010, SapurV1A.1091s0030, SapurV1A.1098s0040, SapurV1A.1111s0070, SapurV1A.1129s0030, SapurV1A.1152s0030, SapurV1A.1162s0080, SapurV1A.1176s0190, SapurV1A.1179s0010, SapurV1A.1182s0060, SapurV1A.1186s0010, SapurV1A.1186s0100, SapurV1A.1197s0120, SapurV1A.1199s0010, SapurV1A.1200s0100, SapurV1A.1212s0050, SapurV1A.1212s0110, SapurV1A.1243s0020, SapurV1A.1335s0030, SapurV1A.1337s0030, SapurV1A.1338s0010, SapurV1A.1361s0060,
SapurV1A.1366s0090, SapurV1A.1420s0010, SapurV1A.1445s0080, SapurV1A.1470s0090, SapurV1A.1526s0030, SapurV1A.1530s0010, SapurV1A.1549s0030, SapurV1A.1549s0080, SapurV1A.1588s0030, SapurV1A.1634s0030, SapurV1A.1696s0020, SapurV1A.1775s0030, SapurV1A.1780s0010, SapurV1A.1879s0040, SapurV1A.1900s0020, SapurV1A.1940s0020, SapurV1A.1951s0040, SapurV1A.2136s0040, SapurV1A.2234s0040, SapurV1A.2242s0020, SapurV1A.2300s0040, SapurV1A.2334s0040, SapurV1A.2386s0030, SapurV1A.2465s0010, SapurV1A.2500s0010,
SapurV1A.2581s0010, SapurV1A.2581s0020, SapurV1A.2787s0010, SapurV1A.2841s0040, SapurV1A.3021s0010, SapurV1A.3177s0020, SapurV1A.3288s0010, SapurV1A.3298s0010, SapurV1A.3307s0010, SapurV1A.3502s0010, SapurV1A.3565s0010, SapurV1A.4021s0020, SapurV1A.4468s0010, SapurV1A.4828s0010, SapurV1A.5529s0010, SapurV1A.5633s0010, SapurV1A.5634s0010, SapurV1A.5793s0010, SapurV1A.6275s0010, SapurV1A.6276s0020, SapurV1A.6391s0010

Regulon: SapurV1A.0616s0110 targets
